L-phenylalanine biosynthesis in Enterococcus casseliflavus EC20

Class: Amino-acid biosynthesis. Proteins placed by automatic annotation (unreviewed entries).

Sub-pathway: phenylpyruvate from prephenate
Step 1 of 1: prephenate dehydratase (EC 4.2.1.51). Genes: pheA (ECBG_00969, C9A889)
  prephenate + H(+) = 3-phenylpyruvate + CO2 + H2O [RHEA:21648]
